Guanine degradation in Burkholderia singularis

Class: Purine metabolism. Proteins placed by automatic annotation (unreviewed entries).

Sub-pathway: xanthine from guanine
Step 1 of 1: guanine deaminase (EC 3.5.4.3). Genes: WS67_18365 (A0A103DZ65)
  guanine + H2O + H(+) = xanthine + NH4(+) [RHEA:14665]
